# Biosynthesis of siderophore group nonribosomal peptides - Streptomyces cynarae
KEGG pathway scyn01053
Organism: Streptomyces cynarae (Prokaryotes > Bacteria > Actinomycetota > Streptomyces)
Derived from the reference map by orthology, which does not show that the pathway is active here.
Class: Metabolism > Metabolism of terpenoids and polyketides

[Reactions]
* 2,3-Dihydroxybenzoate => Enterochelin. 6 ATP + 3 2,3-Dihydroxybenzoate + 3 L-Serine <=> Enterochelin + 6 AMP + 6 Diphosphate (R07644, EC 6.3.2.14). Catalysed by enterobactin synthetase component D / holo-[acyl-carrier protein] synthase: N8I84_33800; 2,3-dihydroxybenzoate---[aryl-carrier protein] ligase: N8I84_14805.

[Other genes on the map]
* /: holo-[acyl-carrier protein] synthase [EC:6.3.2.14 2.7.8.7]
